Carbohydrates and related molecules in Niabella ginsenosidivorans BS26
Subsystem of EMBL GEMs Niabella ginsenosidivorans BS26, a genome-scale metabolic model of Niabella ginsenosidivorans BS26. It holds 4 reactions and 3 genes.
The model file names no subsystems; reactions are grouped by the subsystem or pathway that their identifiers have in BiGG, VMH, KEGG or MetaCyc, so a group may be only a fragment of its pathway.

reaction | equation | compartment | EC | gene rule | PMID
Aldehyde dehydrogenase  aminoacetaldehyde  NAD | H2O + Nicotinamide adenine dinucleotide + Aminoacetaldehyde => Glycine + H+ + Nicotinamide adenine dinucleotide - reduced | cytosol | - | - | -
Arabinose reductase | L-Arabinose + H+ + Nicotinamide adenine dinucleotide phosphate - reduced <=> Nicotinamide adenine dinucleotide phosphate + L Arabinitol | cytosol | 1.1.1.2, 1.1.1.21 | WP_067757214.1 | -
FORAMD | H2O + Formamide => Formate + Ammonium | cytosol | 3.5.1.49 | - | -
Alpha N arabinofuranosidase | 3 H2O + Alpha L Arabinan => 3 L-Arabinose | extracellular space | - | WP_067754034.1 or WP_084490090.1 | -

Genes: WP_067757214.1, WP_067754034.1, WP_084490090.1